EMBL GEMs Desulfovibrio vulgaris str Miyazaki F: Threonine and Lysine Metabolism
Organism: Desulfovibrio vulgaris str Miyazaki F
11 reactions and 12 genes.
The model file names no subsystems; reactions are grouped by the subsystem or pathway that their identifiers have in BiGG, VMH, KEGG or MetaCyc, so a group may be only a fragment of its pathway.

- L-Aspartate + ATP <=> 4-Phospho-L-aspartate + ADP in the cytosol. Aspartate kinase (EC 2.7.2.4), encoded by WP_012611427.1.
- L-Aspartate 4-semialdehyde + NADP+ + Phosphate <=> 4-Phospho-L-aspartate + H+ + NADPH in the cytosol. Aspartate-semialdehyde dehydrogenase (EC 1.2.1.11), encoded by WP_015946015.1.
- L-Allo-threonine + NADP+ <=> L-2-Amino-3-oxobutanoate + H+ + NADPH in the cytosol. L-allo-threonine dehydrogenase (EC 1.1.1.381), encoded by WP_041727817.1.
- L-Homoserine + NADP+ <=> L-Aspartate 4-semialdehyde + H+ + NADPH in the cytosol. Homoserine dehydrogenase (NADPH) (EC 1.1.1.3), encoded by WP_012612543.1.
- L-Aspartate 4-semialdehyde + Pyruvate => 2,3-Dihydrodipicolinate + H+ + 2 H2O in the cytosol. Dihydrodipicolinate synthase, encoded by WP_012611711.1.
- 2,3-Dihydrodipicolinate + H+ + NADPH => NADP+ + 2,3,4,5-Tetrahydrodipicolinate in the cytosol. Dihydrodipicolinate reductase (NADPH) (EC 1.3.1.26), encoded by WP_012611599.1.
- H2O + Succinyl-CoA + 2,3,4,5-Tetrahydrodipicolinate => CoA + N-Succinyl-2-L-amino-6-oxoheptanedioate in the cytosol. Tetrahydrodipicolinate succinylase (EC 2.3.1.117), no gene assigned.
- 2-Oxoglutarate + N-Succinyl-LL-2,6-diaminoheptanedioate <=> L-Glutamate + N-Succinyl-2-L-amino-6-oxoheptanedioate in the cytosol. Succinyldiaminopimelate transaminase (EC 2.6.1.17), encoded by WP_012611512.1.
- H2O + N-Succinyl-LL-2,6-diaminoheptanedioate => LL-2,6-Diaminoheptanedioate + Succinate in the cytosol. Succinyl-diaminopimelate desuccinylase (EC 3.5.1.18), encoded by WP_012612163.1.
- LL-2,6-Diaminoheptanedioate <=> Meso-2,6-Diaminoheptanedioate in the cytosol. Diaminopimelate epimerase (EC 5.1.1.7), encoded by WP_012611710.1.
- Meso-2,6-Diaminoheptanedioate + H+ => CO2 + L-Lysine in the cytosol. Diaminopimelate decarboxylase (EC 4.1.1.20), encoded by WP_012611504.1 or WP_012611813.1 or WP_012612154.1.

Genes: WP_015946015.1, WP_012611427.1, WP_041727817.1, WP_012611504.1, WP_012611813.1, WP_012612154.1, WP_012611710.1, WP_012611599.1, WP_012611711.1, WP_012612543.1, WP_012612163.1, WP_012611512.1